# Redox homeostasis > ascorbate-based redox regulation > dehydroascorbate reductase (DHAR)

Organism: Aquilegia oxysepala
Source: MapMan bin assignment (PLAZA 5.0)

Genes assigned to this bin (1):
- Aqoxy4G03053

Identifier: 10.5.3
Parent bin: Redox homeostasis > ascorbate-based redox regulation
